Base excision repair - Plesiomonas shigelloides
KEGG pathway pshi03410
Organism: Plesiomonas shigelloides (Prokaryotes > Bacteria > Enterobacteria > Plesiomonas)
The steps and any description are KEGG's general ones. This genome's genes are matched to them by orthology.
Only part of this genome's gene assignments is listed here.
Class: Genetic Information Processing > Replication and repair

Base excision repair (BER) is the predominant DNA damage repair pathway for the processing of small base lesions, derived from oxidation and alkylation damages. BER is normally defined as DNA repair initiated by lesion-specific DNA glycosylases and completed by either of the two sub-pathways: short-patch BER where only one nucleotide is replaced and long-patch BER where 2-13 nucleotides are replaced. Each sub-pathway of BER relies on the formation of protein complexes that assemble at the site of the DNA lesion and facilitate repair in a coordinated fashion. This process of complex formation appears to provide an increase in specificity and efficiency to the BER pathway, thereby facilitating the maintenance of genome integrity by preventing the accumulation of highly toxic repair intermediates.

## Genes
xthA (SAMEA2665130_2097): Exodeoxyribonuclease III [K01142; EC 3.1.11.2]
nfo (SAMEA2665130_1071): Endonuclease 4 [K01151; EC 3.1.21.2]
tag (SAMEA2665130_3058): DNA-3-methyladenine glycosylase 1 [K01246; EC 3.2.2.20]
ligA (SAMEA2665130_0714): DNA ligase [K01972; EC 6.5.1.2]
polA (SAMEA2665130_2944): DNA polymerase I [K02335; EC 2.7.7.7]
mutY (SAMEA2665130_2524): A/G-specific adenine glycosylase [K03575; EC 3.2.2.31]
ung (SAMEA2665130_2623): Uracil-DNA glycosylase [K03648; EC 3.2.2.27]
recJ (SAMEA2665130_2611): single-stranded-DNA-specific exonuclease [K07462; EC 3.1.-.-]
mutM (SAMEA2665130_2896): Formamidopyrimidine-DNA glycosylase [K10563; EC 3.2.2.23, 4.2.99.18]
nth (SAMEA2665130_1296): Endonuclease III [K10773; EC 3.2.2.-, 4.2.99.18]
